Organism: Cajanus cajan

Inferred computationally, by protein orthology, from the curated rice pathway; names of forms and residue numbers follow that pathway's proteins.

Steps in order:

1. Anthranilate synthase
Reaction: L-Gln + chorismate -> L-Glu + PYR + anthranilate
Takes place in: chloroplast
Catalyst: anthranilate synthase, anthranilate synthase activity (EC 4.1.3.27)
Where:
  L-Gln = L-glutamine zwitterion
  chorismate = chorismic acid
  L-Glu = L-glutamate(1-)
  PYR = pyruvate
  anthranilate = anthranilic acid
  anthranilate synthase = complex of anthranilate synthase alpha subunit, C.cajan_44395
  anthranilate synthase alpha subunit = any of Homologues of anthranilate synthase alpha-subunit (Os03g0264400), C.cajan_07190
  Homologues of anthranilate synthase alpha-subunit (Os03g0264400) = any of C.cajan_19489, C.cajan_08172
Followed by: step 2

2. Anthranilate phosphoribosyltransferase
Reaction: PRPP + anthranilate -> N-(5'-phosphoribosyl)-anthranilate + PPi
Takes place in: chloroplast
Catalyst: C.cajan_03489, anthranilate phosphoribosyltransferase activity (EC 2.4.2.18)
Where:
  PRPP = 5-O-phosphono-alpha-D-ribofuranosyl diphosphate
  N-(5'-phosphoribosyl)-anthranilate = N-(5-phospho-beta-D-ribosyl)anthranilic acid
Followed by: step 3

3. Phosphoribosylanthranilate isomerase
Reaction: N-(5'-phosphoribosyl)-anthranilate -> 1-(o-carboxyphenylamino)-1'-deoxyribulose-5'-phosphate
Takes place in: chloroplast
Catalyst: Homologues of phosphoribosylanthranilate isomerase (Os02g0266000), phosphoribosylanthranilate isomerase activity (EC 5.3.1.24)
Where:
  1-(o-carboxyphenylamino)-1'-deoxyribulose-5'-phosphate = 1-(2-carboxyphenylamino)-1-deoxy-D-ribulose 5-phosphate
  Homologues of phosphoribosylanthranilate isomerase (Os02g0266000) = any of C.cajan_02668, C.cajan_02681, C.cajan_28422
Followed by: step 4

4. indole-3-glycerol-phosphate synthase
Reaction: 1-(o-carboxyphenylamino)-1'-deoxyribulose-5'-phosphate -> CO2 + H2O + indole-3-glycerol-phosphate
Takes place in: chloroplast
Catalyst: C.cajan_05600, indole-3-glycerol-phosphate synthase activity (EC 4.1.1.48)
Where:
  indole-3-glycerol-phosphate = 1-C-(indol-3-yl)glycerol 3-phosphate
Followed by: step 5

5. Indole-3-glycerol-phosphate lyase
Reaction: indole-3-glycerol-phosphate -> D-glyceraldehyde-3-phosphate + indole
Takes place in: chloroplast
Catalyst: tryptophan synthase, indole-3-glycerol-phosphate lyase activity (EC 4.1.2.8)
Where:
  D-glyceraldehyde-3-phosphate = glyceraldehyde 3-phosphate
  indole = 1H-indole
  tryptophan synthase = complex of C.cajan_00959, Homologues of tryptophan synthase beta chain 1 (Os08g0135900)
  Homologues of tryptophan synthase beta chain 1 (Os08g0135900) = any of C.cajan_22689, C.cajan_22610
Followed by: step 6

6. Tryptophan synthase
Reaction: L-Ser + indole -> H2O + L-Trp
Takes place in: chloroplast
Catalyst: tryptophan synthase, tryptophan synthase activity (EC 4.2.1.20)
Where:
  L-Ser = L-serine zwitterion
  L-Trp = L-tryptophan zwitterion

Participating genes (12): C.cajan_00959, C.cajan_02668, C.cajan_02681, C.cajan_03489, C.cajan_05600, C.cajan_07190, C.cajan_08172, C.cajan_19489, C.cajan_22610, C.cajan_22689, C.cajan_28422, C.cajan_44395

Pathway: Tryptophan biosynthesis
Plant Reactome R-CCA-1119494; GO: L-tryptophan biosynthetic process (GO:0000162)

Parent pathway: Amino acid biosynthesis